# Solute transport > carrier-mediated transport > CDF superfamily > CaCA family > cation exchanger (NCL/EF-CAX)

Organism: Magnolia biondii
Source: MapMan bin assignment (PLAZA 5.0)

Genes assigned to this bin (5):
MBI02_g29714_MAGBIO, MBI02_g29715_MAGBIO, MBI02_g29716_MAGBIO, MBI06_g25723_MAGBIO, MBI10_g42856_MAGBIO

Identifier: 24.2.9.1.4
Parent bin: Solute transport > carrier-mediated transport > CDF superfamily > CaCA family
